Organism: Punica granatum
Source: MapMan bin assignment (PLAZA 5.0)

Genes assigned to this bin (2):
- PGR031G2417
- PGR142G2274

MapMan bin: Protein modification > targeting peptide maturation > endomembrane system > SPC endoplasmic signal peptidase complex > component SPCs3
Identifier: 18.11.1.1.4
Parent bin: Protein modification > targeting peptide maturation > endomembrane system > SPC endoplasmic signal peptidase complex
